Pyrimidine synthesis in Burkholderia cenocepacia J2315
Subsystem of AGORA2 Burkholderia cenocepacia J2315, a genome-scale metabolic model of Burkholderia cenocepacia J2315, version 2.01. It holds 9 reactions and 23 genes.

1. Carbamoyl-Phosphate Synthase (Glutamine-Hydrolysing), EC 6.3.5.5
   2 ATP + L-glutamine + H2O + Bicarbonate → 2 ADP + Carbamoyl phosphate + L-glutamate + 2 H+ + phosphate  (cytosol)
   Genes: 216591.5.1307_4.peg or 216591.5.1309_1.peg

2. aspartate carbamoyltransferase, EC 2.1.3.2
   L-aspartate + Carbamoyl phosphate → N-Carbamoyl-L-aspartate + H+ + phosphate  (cytosol)
   Genes: 216591.5.3256_5.peg or 216591.5.5771_5.peg

3. Dihydroorotase, EC 3.5.2.3
   (S)-dihydroorotate + H2O ⇌ N-Carbamoyl-L-aspartate + H+  (cytosol)
   Genes: 216591.5.3255_6.peg or 216591.5.3476_6.peg or 216591.5.6332_6.peg

4. CTP Synthase (Glutamine), EC 6.3.4.2
   ATP + L-glutamine + H2O + UTP → ADP + CTP + L-glutamate + 2 H+ + phosphate  (cytosol)
   Genes: 216591.5.2270_19.peg

5. dihydoorotic acid dehydrogenase (quinone8), EC 1.3.5.2
   (S)-dihydroorotate + Ubiquinone-8 → Orotate + Ubiquinol-8  (cytosol)
   Genes: 216591.5.1666_7.peg

6. Orotidine-5-phosphate pyrophosphate phosphoribosyltransferase, EC 2.4.2.10
   Orotate + 5-Phospho-alpha-D-ribose 1-diphosphate → Orotidine 5-phosphate + Diphosphate  (cytosol)
   Genes: 216591.5.213_13.peg

7. Orotidine-5-Phosphate Decarboxylase, EC 4.1.1.23
   H+ + Orotidine 5-phosphate → CO2 + UMP  (cytosol)
   Genes: 216591.5.3528_14.peg

8. dihydroorotic acid (menaquinone-8), EC 1.3.5.2
   (S)-dihydroorotate + Menaquinone 8 → Menaquinol 8 + Orotate  (cytosol)
   Genes: 216591.5.1666_7.peg

9. yUMP synthetase, EC 4.2.1.70
   alpha-D-Ribose 5-phosphate + uracil ⇌ H2O + Pseudouridine 5-phosphate  (cytosol)
   Genes: ((QU43_RS47030 or QU43_RS59330 or QU43_RS73090) and QU43_RS44055) or (unknown gene and QU43_RS50305 and QU43_RS44030 and QU43_RS45870 and QU43_RS50100 and (WP_006488632.1_A or QU43_RS41480 or QU43_RS51070 or WP_006488632.1_B))

Genes: 216591.5.3256_5.peg, 216591.5.5771_5.peg, 216591.5.1307_4.peg, 216591.5.1309_1.peg, 216591.5.2270_19.peg, 216591.5.1666_7.peg, 216591.5.3255_6.peg, 216591.5.3476_6.peg, 216591.5.6332_6.peg, 216591.5.3528_14.peg, 216591.5.213_13.peg, QU43_RS47030, QU43_RS59330, QU43_RS73090, QU43_RS44055, QU43_RS50305, QU43_RS44030, QU43_RS45870, QU43_RS50100, WP_006488632.1_A, QU43_RS41480, QU43_RS51070, WP_006488632.1_B